Organism: Brenneria goodwinii FRB141, genome GCF_002291445.1 (Gammaproteobacteria); 2 of 2 orthologous groups of one pathway present.

- AdhE, Succinate-semialdehyde dehydrogenase (COG1012; EC 1.2.1.16): AWC36_RS00655 (WP_236840171.1, 520 aa), AWC36_RS02855 (WP_095833529.1, 487 aa), AWC36_RS03665 (WP_095835716.1, 503 aa), AWC36_RS06040 (WP_048638606.1, 477 aa), AWC36_RS06105 (WP_095833901.1, 497 aa), AWC36_RS07285 (WP_095834036.1, 484 aa), AWC36_RS08145 (WP_048638953.1, 895 aa), AWC36_RS08630 (WP_048639037.1, 463 aa), AWC36_RS10505 (WP_095834353.1, 452 aa), AWC36_RS10735 (WP_048639443.1, 474 aa), AWC36_RS11090 (WP_095834421.1, 471 aa), AWC36_RS13995 (WP_095834714.1, 472 aa), AWC36_RS19670 (WP_095835263.1, 511 aa), AWC36_RS23130 (WP_095835593.1, 893 aa)
  (1) succinate semialdehyde + NADP(+) + H2O = succinate + NADPH + 2 H(+). (2) succinate semialdehyde + NAD(+) + H2O = succinate + NADH + 2 H(+)
- PutA, Proline dehydrogenase (COG0506; EC 1.5.5.2): AWC36_RS21115 (WP_095835397.1, 1257 aa)
  L-proline + a quinone = (S)-1-pyrroline-5-carboxylate + a quinol + H(+)

Pathway or system: Proline degradation.
